MapMan bin: Secondary metabolism > terpenoids > mevalonate pathway > 3-hydroxy-3-methylglutaryl-CoA synthase
Species: Gossypium hirsutum
Database: MapMan bin assignment (PLAZA 5.0)
Identifier: 9.1.1.2
Parent bin: Secondary metabolism > terpenoids > mevalonate pathway

Genes assigned to this bin (8):
Gohir.D12G227000, Gohir.A12G017100, Gohir.D03G155400, Gohir.A10G111900, Gohir.D08G196300, Gohir.A12G224300, Gohir.A08G178000, Gohir.A03G014510
